Prephenate biosynthesis in Leptospira interrogans serovar Lai str. 56601

Class: Metabolic intermediate biosynthesis. Proteins placed by automatic annotation (unreviewed entries).

Sub-pathway: prephenate from chorismate
Step 1 of 1: chorismate mutase (EC 5.4.99.5); prephenate dehydratase (EC 4.2.1.51). Genes: pheA (LA_1256, Q8F6P7)
  chorismate = prephenate [RHEA:13897]
  prephenate + H(+) = 3-phenylpyruvate + CO2 + H2O [RHEA:21648]
